Glycine, serine and threonine metabolism in unclassified Muribaculaceae (metagenomic species pangenome msp_0888)
Subsystem of Gut microbiome atlas model msp_0888, a genome-scale metabolic model of unclassified Muribaculaceae (metagenomic species pangenome msp_0888). It holds 25 reactions.
The model file names no subsystems; reactions are grouped by the subsystem or pathway that their identifiers have in BiGG, VMH, KEGG or MetaCyc, so a group may be only a fragment of its pathway.

1. Succinyl-CoA:glycine C-succinyl-transferase(decarboxylating) (rxn00274), EC 2.3.1.29, 2.3.1.37
   CoA + L-2-Amino-acetoacetate -> Acetyl-CoA + Glycine  (cytosol)

2. L-Arginine:glycine amidinotransferase (rxn00404), EC 2.1.4.1
   Glycine + L-Arginine <-> Ornithine + Glycocyamine  (cytosol)

3. L-Serine:glyoxylate aminotransferase (rxn00424), EC 2.6.1.45
   Glyoxalate + L-Serine <-> Glycine + Hydroxypyruvate  (cytosol)

4. L-Threonine acetaldehyde-lyase (rxn00541), EC 4.1.2.5
   Glycine + Acetaldehyde -> L-Threonine  (cytosol)

5. 5,10-Methylenetetrahydrofolate:glycine hydroxymethyltransferase (rxn00692), EC 2.1.2.1
   H2O + Glycine + 5-10-Methylenetetrahydrofolate <-> L-Serine + Tetrahydrofolate  (cytosol)

6. L-serine ammonia-lyase (rxn00165), EC 4.2.1.13, 4.3.1.15, 4.3.1.17, 4.3.1.19
   L-Serine -> NH3 + Pyruvate  (cytosol)

7. L-Serine hydro-lyase (adding indoleglycerol-phosphate) (rxn01964), EC 4.2.1.20
   L-Serine + Indoleglycerol phosphate -> H2O + L-Tryptophan + Glyceraldehyde3-phosphate  (cytosol)

8. CDPdiacylglycerol:L-serine 3-O-phosphatidyltransferase (rxn06044), EC 2.7.8.8
   L-Serine + CDP-diacylglycerol -> CMP + H+ + ps_BS  (cytosol)

9. S-aminomethyldihydrolipoylprotein:(6S)-tetrahydrofolate (rxn06600), EC 2.1.2.10
   Tetrahydrofolate + S-Aminomethyldihydrolipoylprotein <-> NH3 + 5-10-Methylenetetrahydrofolate + Dihydrolipolprotein  (cytosol)

10. dihydrolipoylprotein:NAD+ oxidoreductase (rxn06493), EC 1.8.1.4
   NAD + Dihydrolipolprotein <-> NADH + H+ + Lipoylprotein  (cytosol)

11. glycine:lipoylprotein oxidoreductase (decarboxylating and (rxn06377), EC 1.4.4.2
   Glycine + H+ + Lipoylprotein -> CO2 + S-Aminomethyldihydrolipoylprotein  (cytosol)

12. D-Glycerate:NADP+ 2-oxidoreductase (rxn01011), EC 1.1.1.26, 1.1.1.29, 1.1.1.81
   NADH + H+ + Hydroxypyruvate -> NAD + Glycerate  (cytosol)

13. D-Glycerate:NADP+ 2-oxidoreductase (rxn01013), EC 1.1.1.79, 1.1.1.81
   NADPH + H+ + Hydroxypyruvate -> NADP + Glycerate  (cytosol)

14. ATP:L-aspartate 4-phosphotransferase (rxn00337), EC 2.7.2.4
   ATP + L-Aspartate + H+ <-> ADP + 4-Phospho-L-aspartate  (cytosol)

15. L-Aspartate-4-semialdehyde:NADP+ oxidoreductase (phosphorylating) (rxn01643), EC 1.2.1.11
   NADP + Phosphate + L-Aspartate4-semialdehyde <-> NADPH + 4-Phospho-L-aspartate  (cytosol)

16. L-Cystathionine Lysteine-lyase (deaminating) (rxn00742), EC 4.4.1.1
   H2O + Cystathionine <-> NH3 + L-Cysteine + 2-Oxobutyrate  (cytosol)

17. L-Threonine:NAD+ oxidoreductase (rxn01068), EC 1.1.1.103
   NADH + H+ + L-2-Amino-acetoacetate -> NAD + L-Threonine  (cytosol)

18. L-Homoserine:NAD+ oxidoreductase (rxn01301), EC 1.1.1.3
   NADH + H+ + L-Aspartate4-semialdehyde -> NAD + L-Homoserine  (cytosol)

19. ATP:L-homoserine O-phosphotransferase (rxn01300), EC 2.7.1.39
   ATP + L-Homoserine -> ADP + O-Phospho-L-homoserine  (cytosol)

20. L-Homoserine:NADP+ oxidoreductase (rxn01302), EC 1.1.1.3
   NADPH + H+ + L-Aspartate4-semialdehyde -> NADP + L-Homoserine  (cytosol)

21. L-Allothreonine acetaldehyde-lyase (rxn04142), EC 4.1.2.5
   L-Allothreonine -> Glycine + Acetaldehyde  (cytosol)

22. 3-Phospho-D-glycerate:NAD+ 2-oxidoreductase (rxn01101), EC 1.1.1.95
   NADH + H+ + 3-Phosphonooxypyruvate -> NAD + 3-Phosphoglycerate  (cytosol)

23. 3-Phosphoserine:2-oxoglutarate aminotransferase (rxn02914), EC 2.6.1.52
   2-Oxoglutarate + phosphoserine <-> L-Glutamate + 3-Phosphonooxypyruvate  (cytosol)

24. L-2,4-diaminobutyrate:2-oxoglutarate 4-aminotransferase (rxn04786), EC 2.6.1.76
   L-Glutamate + L-Aspartate4-semialdehyde <-> 2-Oxoglutarate + L-2,4-Diaminobutyrate  (cytosol)

25. L-2,4-diaminobutanoate carboxy-lyase (rxn07465), EC 4.1.1.86
   H+ + L-2,4-Diaminobutyrate -> CO2 + 1,3-Propanediamine  (cytosol)